Organism: Fragaria vesca
Source: MapMan bin assignment (PLAZA 5.0)

Genes assigned to this bin (6):
FvH4_1g14250, FvH4_1g14310, FvH4_1g19960, FvH4_2g40390, FvH4_3g21570, FvH4_7g23550

MapMan bin: Protein homeostasis > ubiquitin-proteasome system > ubiquitin-fold protein conjugation > ubiquitin conjugation (ubiquitylation) > ubiquitin receptor regulatory protein (DA1)
Identifier: 19.2.2.1.6
Parent bin: Protein homeostasis > ubiquitin-proteasome system > ubiquitin-fold protein conjugation > ubiquitin conjugation (ubiquitylation)
